Gut microbiome atlas model msp_0888: Porphyrin and chlorophyll metabolism
Organism: unclassified Muribaculaceae (metagenomic species pangenome msp_0888)
17 reactions.
The model file names no subsystems; reactions are grouped by the subsystem or pathway that their identifiers have in BiGG, VMH, KEGG or MetaCyc, so a group may be only a fragment of its pathway.

- 2 5-Aminolevulinate => 2 H2O + H+ + Porphobilinogen in the cytosol. 5-Aminolevulinate hydro-lyase(adding 5-aminolevulinate and (EC 4.2.1.24), no gene assigned.
- H2O + 4 Porphobilinogen => 4 NH3 + Hydroxymethylbilane in the cytosol. Porphobilinogen ammonia-lyase (polymerizing) (EC 2.5.1.61, 4.3.1.8), no gene assigned.
- Hydroxymethylbilane <=> H2O + UroporphyrinogenIII in the cytosol. Hydroxymethylbilane hydro-lyase(cyclizing) (EC 4.2.1.75), no gene assigned.
- 4 H+ + UroporphyrinogenIII <=> 4 CO2 + CoproporphyrinogenIII in the cytosol. Uroporphyrinogen-III carboxy-lyase (EC 4.1.1.37), no gene assigned.
- 2 S-Adenosyl-L-methionine + CoproporphyrinogenIII <=> 2 CO2 + 2 L-Methionine + ProtoporphyrinogenIX + 2 5'-Deoxyadenosine in the cytosol. coproporphyrinogen-III:S-adenosyl-L-methionine (EC 1.3.99.22), no gene assigned.
- O2 + 4 H+ + 4 Fe2+ => 2 H2O + 4 fe3 in the cytosol. Fe(II):oxygen oxidoreductase (EC 1.16.3.1), no gene assigned.
- Protoporphyrin + Fe2+ => Heme + 2 H+ in the cytosol. Protoporphyrin ferro-lyase (EC 4.99.1.1), no gene assigned.
- 5-Aminolevulinate <=> L-Glutamate1-semialdehyde in the cytosol. (S)-4-Amino-5-oxopentanoate 4,5-aminomutase (EC 5.4.3.8), no gene assigned.
- NADPH + H+ + L-Glutamyl-tRNA-Glu <=> NADP + L-Glutamate1-semialdehyde + tRNA-Glu in the cytosol. L-glutamate-semialdehyde: NADP+ (EC 1.2.1.70), no gene assigned.
- ATP + L-Glutamate + H+ + tRNA-Glu => PPi + AMP + L-Glutamyl-tRNA-Glu in the cytosol. L-Glutamate:tRNA(Glu) ligase (AMP-forming) (EC 6.1.1.17, 6.1.1.24), no gene assigned.
- NADH + H+ + Biliverdin => NAD + Bilirubin in the cytosol. Bilirubin:NAD+ oxidoreductase (EC 1.3.1.24), no gene assigned.
- NADPH + H+ + Biliverdin => NADP + Bilirubin in the cytosol. Bilirubin:NADP+ oxidoreductase (EC 1.3.1.24), no gene assigned.
- H2O + alpha-Ribazole 5'-phosphate => Phosphate + H+ + alpha-Ribazole in the cytosol. alpha-ribazole 5-phosphate phosphatase (EC 3.1.3.73), no gene assigned.
- 4 H+ + UroporphyrinogenI <=> 4 CO2 + CoproporphyrinogenI in the cytosol. Uroporphyrinogen I carboxy-lyase (EC 4.1.1.37), no gene assigned.
- ATP + Cbl <=> Calomide + Triphosphate in the cytosol. cob(I)alamin adenosyltransferase (EC 2.5.1.17), no gene assigned.
- Triphosphate + Adenosyl cobyrinate diamide => ATP + Cob(I)yrinate diamide in the cytosol. ATP:cob(I)yrinic acid-a,c-diamide Cobeta-adenosyltransferase (EC 2.5.1.17), no gene assigned.
- Triphosphate + Adenosyl cobinamide => ATP + Cobinamide in the cytosol. ATP:cobinamide Cobeta-adenosyltransferase (EC 2.5.1.17), no gene assigned.